Pathway: Ubiquinone and other terpenoid-quinone biosynthesis - Leptotrichia buccalis
KEGG pathway lba00130
Organism: Leptotrichia buccalis (Prokaryotes > Bacteria > Fusobacteriota > Leptotrichia)
Genes are placed on KEGG's reference pathway by orthology. The organism may not use every step.
Class: Metabolism > Metabolism of cofactors and vitamins

Reactions:
* Phylloquinone => Phylloquinol. Phylloquinone + NADH + H+ <=> Phylloquinol + NAD+ (R03816, EC 1.6.5.2). Catalysed by NAD(P)H dehydrogenase (quinone): Lebu_1749; NAD(P)H dehydrogenase (quinone): Lebu_0512.
* Menaquinone => Menaquinol. Menaquinone + H+ + NADH <=> Menaquinol + NAD+ (R02964, EC 1.6.5.2). Catalysed by NAD(P)H dehydrogenase (quinone): Lebu_1749; NAD(P)H dehydrogenase (quinone): Lebu_0512.
